A KEGG organism pathway
Organism: Uloborus diversus (Eukaryotes > Animals > other Arthropods > Chelicerates)
Derived from the reference map by orthology, which does not show that the pathway is active here.
Only part of this genome's gene assignments is listed here.

Reactions
  [Protein]-L-serine + UDP-N-acetyl-D-galactosamine => Tn antigen. UDP-N-acetyl-D-galactosamine + [Protein]-L-serine <=> UDP + Tn antigen (R05907, EC 2.4.1.41). Catalysed by polypeptide N-acetylgalactosaminyltransferase: Pgant7 (129217253), 129219083, 129221574, Pgant1 (129221984), Pgant35A (129222707), Pgant9 (129223393), 129226612, 129229570, 129231006, 129231344, 129231401, 129231573, 129231648, 129233578, 129234524, 129234532.
  Tn antigen => Thomsen-Friedenreich antigen. UDP-D-galactose + Tn antigen <=> UDP + Thomsen-Friedenreich antigen (R05908, EC 2.4.1.122). Catalysed by glycoprotein-N-acetylgalactosamine 3-beta-galactosyltransferase: 129222325, 129224352, 129232229.

Name of this pathway: Mucin type O-glycan biosynthesis - Uloborus diversus
KEGG pathway udv00512
Class: Metabolism > Glycan biosynthesis and metabolism
